Pathway: Ascorbate and aldarate metabolism - Syntrophotalea acetylenica
KEGG pathway pace00053
Organism: Syntrophotalea acetylenica (Prokaryotes > Bacteria > Thermodesulfobacteriota > Syntrophotalea)
Projected from a reference pathway through KEGG orthologs, so not all of it need apply to this organism.
Class: Metabolism > Carbohydrate metabolism

UDP-GlcA/GalA biosynthesis, UDP-Glc => UDP-GlcA => UDP-GalA (module M00999, complete in this genome)
1. UDP-glucose => UDP-glucuronate. UDP-glucose + H2O + 2 NAD+ <=> UDP-glucuronate + 2 NADH + 2 H+ (R00286, EC 1.1.1.22). Catalysed by UDPglucose 6-dehydrogenase: A6070_06065.
2. UDP-glucuronate <=> UDP-D-galacturonate (R01385, EC 5.1.3.6). Catalysed by UDP-glucuronate 4-epimerase: A6070_06075.

Modules complete in this genome
UDP-GlcA/GalA biosynthesis, UDP-Glc => UDP-GlcA => UDP-GalA (M00999)
